# O-Antigen nucleotide sugar biosynthesis - Ureibacillus thermophilus
KEGG pathway uth00541
Organism: Ureibacillus thermophilus (Prokaryotes > Bacteria > Bacilli > Ureibacillus)
Projected from a reference pathway through KEGG orthologs, so not all of it need apply to this organism.
Class: Metabolism > Glycan biosynthesis and metabolism

UDP-ManNAcA biosynthesis, UDP-GlcNAc => UDP-ManNAcA (module M01014, complete in this genome)
Step 1: UDP-N-acetyl-alpha-D-glucosamine <=> UDP-N-acetyl-D-mannosamine (R00420, EC 5.1.3.14). Catalysed by UDP-N-acetylglucosamine 2-epimerase (non-hydrolysing): DKZ56_04895.
Step 2: UDP-N-acetyl-D-mannosamine => UDP-N-acetyl-D-mannosaminouronate. UDP-N-acetyl-D-mannosamine + 2 NAD+ + H2O <=> UDP-N-acetyl-D-mannosaminouronate + 2 NADH + 2 H+ (R03317, EC 1.1.1.336). Catalysed by UDP-N-acetyl-D-mannosaminuronic acid dehydrogenase: DKZ56_05655.

Further reactions
- D-glycero-beta-D-manno-Heptose 1,7-bisphosphate => D-glycero-beta-D-manno-Heptose 1-phosphate. D-glycero-beta-D-manno-Heptose 1,7-bisphosphate + H2O <=> D-glycero-beta-D-manno-Heptose 1-phosphate + Orthophosphate (R05647, EC 3.1.3.82). Catalysed by D-glycero-D-manno-heptose 1,7-bisphosphate phosphatase: DKZ56_04125, DKZ56_05260.
- D-glycero-alpha-D-manno-Heptose 1,7-bisphosphate => D-glycero-alpha-D-manno-Heptose 1-phosphate. D-glycero-alpha-D-manno-Heptose 1,7-bisphosphate + H2O <=> D-glycero-alpha-D-manno-Heptose 1-phosphate + Orthophosphate (R09771, EC 3.1.3.83). Catalysed by D-glycero-D-manno-heptose 1,7-bisphosphate phosphatase: DKZ56_04125, DKZ56_05260.
- N,N'-Diacetyllegionaminate => CMP-N,N'-diacetyllegionaminate. CTP + N,N'-Diacetyllegionaminate <=> CMP-N,N'-diacetyllegionaminate + Diphosphate (R10182, EC 2.7.7.82). Catalysed by CMP-N,N'-diacetyllegionaminic acid synthase: DKZ56_05485.
- N-Acetyl-alpha-D-glucosamine 1-phosphate => UDP-N-acetyl-alpha-D-glucosamine. UTP + N-Acetyl-alpha-D-glucosamine 1-phosphate <=> Diphosphate + UDP-N-acetyl-alpha-D-glucosamine (R00416, EC 2.7.7.23). Catalysed by bifunctional UDP-N-acetylglucosamine pyrophosphorylase / glucosamine-1-phosphate N-acetyltransferase: glmU (DKZ56_01995).

Modules complete in this genome
- UDP-ManNAcA biosynthesis, UDP-GlcNAc => UDP-ManNAcA (M01014)
